Organism: Actinidia chinensis
Source: MapMan bin assignment (PLAZA 5.0)

Component ELF3 (6):
Actinidia01208, Actinidia09014, Actinidia14697, Actinidia18201, Actinidia30297, Actinidia39127

Component ELF4 (7):
Actinidia13936, Actinidia26031, Actinidia29699, Actinidia32182, Actinidia38469, Actinidia38978, Actinidia39671

MapMan bin: Multi-process regulation > circadian clock system > evening element regulation > Evening Complex (EC)
Identifier: 27.1.6.3
Parent bin: Multi-process regulation > circadian clock system > evening element regulation
Child terms with annotated genes: Multi-process regulation > circadian clock system > evening element regulation > Evening Complex (EC) > component ELF3 (6); Multi-process regulation > circadian clock system > evening element regulation > Evening Complex (EC) > component ELF4 (7)
